MYOD1: predicted functional interactions
Reactome functional interaction network. Organism: Homo sapiens.

MYOD1 has a predicted functional interaction (classifier score) with ARID3A (0.91), BHLHE41 (0.93), CREB1 (0.91), CSRP3 (0.88), DDX5 (0.91), EZH2 (0.92), HDAC1 (0.91), ID2 (0.93), ID3 (0.93), MYOCD (0.91), MYOG (0.88), NUPR1 (0.91), PAX7 (0.92), PRMT5 (0.91), SMARCA4 (0.91), SMARCD2 (0.91), SMARCD3 (0.91), SUV39H1 (0.91), TCF12 (0.91), TRIM27 (0.91).